16S rRNA modification in Candidate division TM6 bacterium GW2011 GWF2 28 16

Genome GCA_001029715.1 (Other_Bacteria); 3 of 16 orthologous groups present.

- RmsH, 16S rRNA C1402 N4-methylase RsmH (COG0275; EC 2.1.1.199): US01_C0001G0549 (AKM81498.1, 306 aa)
  cytidine(1402) in 16S rRNA + S-adenosyl-L-methionine = N(4)-methylcytidine(1402) in 16S rRNA + S-adenosyl-L-homocysteine + H(+)
- RsuA, 16S rRNA U516 or 23S rRNA U2605 pseudouridylate synthase RsuA (COG1187; EC 5.4.99.19): US01_C0001G0367 (AKM81320.1, 249 aa)
  uridine(516) in 16S rRNA = pseudouridine(516) in 16S rRNA
- YbeY, 16S rRNA maturation RNase YbeY (COG0319): US01_C0001G0428 (AKM81379.1, 131 aa)
Not found in this genome: RsmA (COG0030), RsmB (COG0144), RsmC (COG2813), RsmD (COG0742), RsmE (COG1385), RsmG (COG0357), RsmI (COG0313), RimM (COG0806), IMP4 (COG2136), Nop10 (COG2260), Tsr3 (COG2042), GAR1 (COG3277), RlmE (COG0293)
